One subsystem of EMBL GEMs Enterovibrio coralii CAIM 912, a genome-scale metabolic model of Enterovibrio coralii CAIM 912: 3 reactions and 10 genes.
The model file names no subsystems; reactions are grouped by the subsystem or pathway that their identifiers have in BiGG, VMH, KEGG or MetaCyc, so a group may be only a fragment of its pathway.

reaction | equation | compartment | EC | gene rule | PMID
HPA permease | H+ [periplasm] + 3 Hydroxyphenylacetic acid [periplasm] → H+ [cytosol] + 3 Hydroxyphenylacetic acid [cytosol] | several | - | WP_067409712.1 | -
HPA monooxygenase | H+ + NADH + O2 + 3 Hydroxyphenylacetic acid → H2O + NAD+ + 3-4-Dihydroxyphenylacetate | cytosol | 1.14.14.9 | - | -
Phenylacetic acid transport via outer membrane porin | Phenylacetic acid [extracellular space] ⇌ Phenylacetic acid [periplasm] | several | - | WP_067411071.1 or WP_067413974.1 or WP_067414019.1 or WP_067415819.1 or WP_067415837.1 or WP_067416293.1 or WP_067416606.1 or WP_067419865.1 or WP_067420164.1 | -

Genes: WP_067409712.1, WP_067411071.1, WP_067413974.1, WP_067414019.1, WP_067415819.1, WP_067415837.1, WP_067416293.1, WP_067416606.1, WP_067419865.1, WP_067420164.1

Subsystem: Aromatic Acid Breakdown